Starch and sucrose metabolism in Cryptosporangium aurantiacum DSM 46144
Subsystem of EMBL GEMs Cryptosporangium aurantiacum DSM 46144, a genome-scale metabolic model of Cryptosporangium aurantiacum DSM 46144. It holds 3 reactions and 4 genes.
The model file names no subsystems; reactions are grouped by the subsystem or pathway that their identifiers have in BiGG, VMH, KEGG or MetaCyc, so a group may be only a fragment of its pathway.

reaction | equation | compartment | EC | gene rule | PMID
BGLA: Beta-glucosidase | H2O + Cellobiose => 2 D-Glucose | cytosol | 3.2.1.74 | WP_073265302.1 or WP_084741357.1 | -
MALT: Alpha glucosidase | H2O + Maltose => 2 D-Glucose | cytosol | 3.2.1.20 | WP_073257875.1 | -
MPL: Maltose phosphorylase | Maltose + Phosphate => D-Glucose + Beta D Glucose 1 phosphate | cytosol | 2.4.1.8 | WP_073264758.1 | -